One subsystem of 1307443.5 (emmamglass/ProbioticsAndWomensHealth), a genome-scale metabolic model of Fusobacterium hwasookii ChDC F206: 7 reactions and 6 genes.
The model file names no subsystems; reactions are grouped by the subsystem or pathway that their identifiers have in BiGG, VMH, KEGG or MetaCyc, so a group may be only a fragment of its pathway.
The model names genes by KEGG entries, such as fhw:RN87_05310. These are probably homologs, not this organism's own genes.

reaction | equation | compartment | EC | gene rule | PMID
Aldehyde:NAD+ oxidoreductase | RCHO + H2O + NAD <=> Fatty acid + NADH + 2 H+ | cytosol | 1.2.1.3, 1.2.1.5 | fhw:RN87_05310 | -
Butanoyl-CoA:oxygen 2-oxidoreductase | FAD + Butyryl-CoA <=> Crotonyl-CoA + FADH2 | cytosol | 1.3.3.6, 1.3.8.1, 1.3.99.- | fhw:RN87_07185 or fnu:FN1424 or psyt:DSAG12_01122 | -
Probable Enoyl-Coa Hydratase/Isomerase | H2O + Crotonyl-CoA <=> (S)-3-Hydroxybutyryl-CoA | cytosol | 4.2.1.-, 4.2.1.17, 4.2.1.55 | fhw:RN87_08040 | -
Acetyl-Coa C-Acyltransferase, Putative / 3-Ketoacyl-Coa Thiolase, Putative | 2 Acetyl-CoA <=> CoA + Acetoacetyl-CoA | cytosol | 2.3.1.9 | fhw:RN87_05495 | -
Lauroyl-CoA:(acceptor) 2,3-oxidoreductase | (2E)-Dodecenoyl-CoA + FADH2 => Lauroyl-CoA + FAD | cytosol | 1.3.3.6, 1.3.99.-, 1.3.99.13 | psyt:DSAG12_01122 | -
Octanoyl-CoA:oxygen 2-oxidoreductase | (2E)-Octenoyl-CoA + FADH2 => Octanoyl-CoA + FAD | cytosol | 1.3.3.6, 1.3.99.-, 1.3.99.13 | psyt:DSAG12_01122 | -
Decanoyl-CoA:(acceptor) 2,3-oxidoreductase | (2E)-Decenoyl-CoA + FADH2 => Decanoyl-CoA + FAD | cytosol | 1.3.3.6, 1.3.99.-, 1.3.99.13 | psyt:DSAG12_01122 | -

Subsystem: Fatty Acid Degradation